# Flagellar assembly - Lactococcus lactis subsp. lactis NCDO 2118
KEGG pathway llx02040
Organism: Lactococcus lactis subsp. lactis NCDO 2118 (Prokaryotes > Bacteria > Bacilli > Lactococcus)
Projected from a reference pathway through KEGG orthologs, so not all of it need apply to this organism.
Class: Cellular Processes > Cell motility

Genes
  NCDO2118_1001: Amino acid ABC transporter, substrate-binding [K02424]
  sigA (NCDO2118_0536): RNA polymerase sigma factor SigA [K03086]
